Pathway: Histidine metabolism - Thermococcus peptonophilus
KEGG pathway tpep00340
Organism: Thermococcus peptonophilus (Prokaryotes > Archaea > Methanobacteriota > Thermococcus)
Genes are placed on KEGG's reference pathway by orthology. The organism may not use every step.
Only part of this genome's gene assignments is listed here.
Class: Metabolism > Amino acid metabolism

Reactions:
3-(Imidazol-4-yl)-2-oxopropyl phosphate <=> L-Histidinol phosphate. L-Histidinol phosphate + 2-Oxoglutarate <=> 3-(Imidazol-4-yl)-2-oxopropyl phosphate + L-Glutamate (R03243, EC 2.6.1.9). Catalysed by histidinol-phosphate aminotransferase: A0127_08540.
